A KEGG organism pathway
Organism: Puntigrus tetrazona (Sumatra barb) (Eukaryotes > Animals > Fishes > Cypriniformes)
Projected from a reference pathway through KEGG orthologs, so not all of it need apply to this organism.

Reactions
- Phenylpyruvate <=> L-Phenylalanine. L-Phenylalanine + 2-Oxoglutarate <=> Phenylpyruvate + L-Glutamate (R00694, EC 2.6.1.1, 2.6.1.5). Catalysed by tyrosine aminotransferase: tat (122362641); aspartate aminotransferase, cytoplasmic: got1l1 (122349919), got1 (122356532); aspartate aminotransferase, mitochondrial: got2b (122349648), got2a (122362932).
- 3-(4-Hydroxyphenyl)pyruvate <=> L-Tyrosine. L-Tyrosine + 2-Oxoglutarate <=> 3-(4-Hydroxyphenyl)pyruvate + L-Glutamate (R00734, EC 2.6.1.1, 2.6.1.5). Catalysed by tyrosine aminotransferase: tat; aspartate aminotransferase, cytoplasmic: got1l1, got1; aspartate aminotransferase, mitochondrial: got2b, got2a.
- L-Phenylalanine => Phenylpyruvate. L-Phenylalanine + H2O + Oxygen <=> Phenylpyruvate + Ammonia + Hydrogen peroxide (R00689, EC 1.4.3.2). Catalysed by L-amino-acid oxidase: il4i1 (122358961).
- L-Phenylalanine => L-Tyrosine. Tetrahydrobiopterin + L-Phenylalanine + Oxygen <=> Dihydrobiopterin + L-Tyrosine + H2O (R01795, EC 1.14.16.1). Catalysed by phenylalanine-4-hydroxylase: pah (122342851).
- L-Tyrosine => 3-(4-Hydroxyphenyl)pyruvate. L-Tyrosine + H2O + Oxygen <=> 3-(4-Hydroxyphenyl)pyruvate + Ammonia + Hydrogen peroxide (R00729, EC 1.4.3.2). Catalysed by L-amino-acid oxidase: il4i1.

This pathway is Phenylalanine, tyrosine and tryptophan biosynthesis - Puntigrus tetrazona (Sumatra barb).
KEGG pathway ptet00400
Class: Metabolism > Amino acid metabolism
